Pathway: Biotin metabolism - Devosia salina
KEGG pathway dsal00780
Organism: Devosia salina (Prokaryotes > Bacteria > Alphaproteobacteria > Devosia)
Projected from a reference pathway through KEGG orthologs, so not all of it need apply to this organism.
Class: Metabolism > Metabolism of cofactors and vitamins

[Pimeloyl-ACP biosynthesis, BioC-BioH pathway, malonyl-ACP => pimeloyl-ACP (module M00572, partly present)]
(1) Malonyl-[acyl-carrier protein] => Malonyl-[acp] methyl ester. Reaction R09543. No gene is listed for this step.
(2) Malonyl-[acp] methyl ester => 3-Ketoglutaryl-[acp] methyl ester. Malonyl-[acp] methyl ester + Malonyl-[acyl-carrier protein] <=> 3-Ketoglutaryl-[acp] methyl ester + CO2 + Acyl-carrier protein (R10115, EC 2.3.1.179, 2.3.1.41). Catalysed by 3-oxoacyl-[acyl-carrier-protein] synthase I: fabB (K1X15_21115); 3-oxoacyl-[acyl-carrier-protein] synthase II: fabF (K1X15_05865).
(3) 3-Ketoglutaryl-[acp] methyl ester => 3-Hydroxyglutaryl-[acp] methyl ester. 3-Ketoglutaryl-[acp] methyl ester + NADPH + H+ <=> 3-Hydroxyglutaryl-[acp] methyl ester + NADP+ (R10116, EC 1.1.1.100). Catalysed by 3-oxoacyl-[acyl-carrier protein] reductase: K1X15_04440, fabG (K1X15_05855).
(4) 3-Hydroxyglutaryl-[acp] methyl ester => Enoylglutaryl-[acp] methyl ester. 3-Hydroxyglutaryl-[acp] methyl ester <=> Enoylglutaryl-[acp] methyl ester + H2O (R10117, EC 4.2.1.59). Catalysed by 3-hydroxyacyl-[acyl-carrier-protein] dehydratase: fabZ (K1X15_08095).
(5) Enoylglutaryl-[acp] methyl ester => Glutaryl-[acp] methyl ester. Reaction R10118. No gene is listed for this step.
(6) Glutaryl-[acp] methyl ester => 3-Ketopimeloyl-[acp] methyl ester. Glutaryl-[acp] methyl ester + Malonyl-[acyl-carrier protein] <=> 3-Ketopimeloyl-[acp] methyl ester + CO2 + Acyl-carrier protein (R10119, EC 2.3.1.179, 2.3.1.41). Catalysed by 3-oxoacyl-[acyl-carrier-protein] synthase I: fabB; 3-oxoacyl-[acyl-carrier-protein] synthase II: fabF.
(7) 3-Ketopimeloyl-[acp] methyl ester => 3-Hydroxypimeloyl-[acp] methyl ester. 3-Ketopimeloyl-[acp] methyl ester + NADPH + H+ <=> 3-Hydroxypimeloyl-[acp] methyl ester + NADP+ (R10120, EC 1.1.1.100). Catalysed by 3-oxoacyl-[acyl-carrier protein] reductase: K1X15_04440, fabG.
(8) 3-Hydroxypimeloyl-[acp] methyl ester => Enoylpimeloyl-[acp] methyl ester. 3-Hydroxypimeloyl-[acp] methyl ester <=> Enoylpimeloyl-[acp] methyl ester + H2O (R10121, EC 4.2.1.59). Catalysed by 3-hydroxyacyl-[acyl-carrier-protein] dehydratase: fabZ.
(9) Enoylpimeloyl-[acp] methyl ester => Pimeloyl-[acyl-carrier protein] methyl ester. Reaction R10122. No gene is listed for this step.
(10) Pimeloyl-[acyl-carrier protein] methyl ester => Pimeloyl-[acyl-carrier protein]. Reaction R09725. No gene is listed for this step.

[Further reactions]
  Biotin => Biotinyl-5'-AMP. ATP + Biotin <=> Diphosphate + Biotinyl-5'-AMP (R01074, EC 6.3.4.15). Catalysed by BirA family transcriptional regulator, biotin operon repressor / biotin---[acetyl-CoA-carboxylase] ligase: K1X15_08000.
  Biotinyl-5'-AMP => Holo-[carboxylase]. Biotinyl-5'-AMP + Apo-[carboxylase] <=> AMP + Holo-[carboxylase] (R05145, EC 6.3.4.15). Catalysed by BirA family transcriptional regulator, biotin operon repressor / biotin---[acetyl-CoA-carboxylase] ligase: K1X15_08000.
